Organism: Solanum lycopersicum
Source: PlantRegMap
Method: promoter scan with the factor's binding motif, no further support

Genes with the motif in their promoter (331):
Solyc03g034320.2, Solyc09g009500.2, Solyc02g021200.1, Solyc02g077990.2, Solyc00g085780.1, Solyc05g053980.1, Solyc08g029000.2, Solyc10g074940.1, Solyc07g065960.1, Solyc06g074850.2, Solyc12g014350.1, Solyc11g008940.1, Solyc08g068050.2, Solyc07g041750.2, Solyc11g069100.1, Solyc07g054620.2, CaM3, Solyc01g068080.2, Solyc11g030500.1, Solyc05g009780.2, Solyc00g031720.1, Solyc11g040170.1, Solyc05g005790.2, Solyc10g005290.2, Solyc02g090180.2,
Solyc10g008670.2, Solyc08g078680.2, AP2e, Solyc02g049110.1, Solyc04g014900.2, Solyc11g068790.1, Solyc02g077910.2, Solyc05g023900.1, Solyc11g013110.1, Solyc05g016620.1, Solyc00g007940.1, Solyc12g096790.1, Solyc01g080510.2, Solyc00g007340.1, Solyc00g088210.1, tXET-B1, Solyc00g025530.1, Solyc11g068870.1, Solyc01g057110.1, Solyc08g066340.1, Solyc00g026880.1, Solyc02g014390.1, Solyc11g027660.1, Solyc11g013870.1, Solyc10g018750.1,
Solyc05g008960.2, Solyc01g109580.2, Solyc11g007120.1, Solyc11g010440.1, PE1, Solyc09g072510.1, Solyc00g113730.1, agpL3, Solyc02g084900.2, Solyc07g041630.1, Solyc00g017920.1, Solyc12g007070.1, Solyc02g069060.2, Solyc09g014800.1, Solyc03g096760.1, Solyc02g082170.1, SSADH, Solyc00g050020.1, Solyc11g011640.1, Solyc12g062840.1, Solyc00g031710.1, Solyc00g011150.1, Solyc10g045140.1, Solyc08g016380.1, Solyc01g090230.2,
Solyc00g026870.1, Solyc00g017220.1, Solyc01g086770.1, Solyc07g032380.2, Solyc05g015760.1, Solyc02g022830.2, Solyc10g005300.2, Solyc08g081830.2, Solyc08g079000.2, Solyc04g014260.1, Solyc10g076640.1, Solyc09g064710.1, Solyc01g104490.2, Solyc00g026890.1, Solyc01g014600.1, Solyc07g039280.1, Solyc06g083550.1, Solyc00g031380.1, TBG7, Solyc12g013970.1, Solyc09g076040.2, Solyc09g075680.1, Solyc05g007530.1, Solyc04g056510.1, Solyc00g104210.1,
ARF24, Solyc11g043180.1, Solyc07g043550.2, Solyc02g032890.1, Solyc07g047920.1, Solyc05g039940.2, Solyc09g011010.2, Solyc12g040380.1, Solyc02g070380.1, Solyc04g008430.1, Solyc05g043240.1, Solyc00g028550.1, Solyc03g026240.2, Solyc09g064880.1, Solyc12g087880.1, Solyc03g118310.2, Solyc10g054920.1, Solyc03g112450.2, Solyc05g050920.2, ABCB11, Solyc06g016680.1, Solyc00g080550.1, Solyc11g069060.1, Solyc00g010930.1, Solyc00g025520.1,
Solyc08g075000.2, Solyc08g059720.1, Solyc04g080470.2, Solyc01g016970.1, Solyc11g010100.1, Solyc03g114080.1, Solyc12g009000.1, Solyc05g018220.1, Solyc05g008380.2, Solyc07g061770.2, Solyc09g042440.1, Solyc05g041370.1, Solyc03g111390.2, Solyc07g052710.1, Solyc00g011160.1, Solyc05g006390.1, Solyc02g089790.2, Solyc10g076770.1, Solyc09g082890.1, Solyc00g306730.1, Solyc03g043980.1, Solyc02g050190.1, Solyc00g008010.1, Solyc03g115530.2, Solyc02g087540.1,
Solyc00g011140.1, Solyc06g035840.1, Solyc04g071150.2, Solyc03g098000.2, Solyc11g030910.1, Solyc01g112140.2, Solyc00g127550.1, Solyc01g058300.1, Solyc04g078000.2, Solyc03g082520.1, Solyc00g125260.1, Solyc04g051110.1, Solyc01g005160.2, Solyc11g042890.1, Solyc05g055840.2, Solyc04g007740.1, Solyc07g062300.2, Solyc12g019080.1, Solyc00g019630.1, Solyc12g009880.1, Solyc11g008670.1, Solyc00g013320.1, Solyc03g093360.2, Solyc00g042130.1, Solyc01g100950.2,
Solyc03g061540.1, Solyc12g008390.1, Solyc06g050950.2, Solyc03g006570.2, Solyc12g036920.1, Solyc00g065630.1, Solyc00g008800.1, Solyc00g121230.1, Solyc10g009150.2, Solyc05g050140.1, Solyc06g064710.1, Solyc04g053080.2, Solyc06g034060.1, Solyc01g081200.2, Solyc02g070900.1, Solyc07g053210.2, Solyc08g047940.1, Solyc02g031690.1, Solyc06g053630.2, Solyc07g063790.1, Solyc00g008090.1, Solyc11g044390.1, Solyc02g080630.2, Solyc03g118090.2, Solyc00g055960.1,
Solyc00g092890.1, Solyc04g078280.2, Solyc05g014620.1, Solyc03g006620.2, Solyc01g005420.2, Solyc03g013620.1, Solyc03g115150.2, Solyc03g013610.1, Solyc06g034370.1, Solyc00g306830.1, Solyc06g076300.2, Solyc12g044470.1, Solyc03g094080.2, Solyc05g050380.2, Solyc01g006430.2, Solyc12g042500.1, Solyc02g080380.2, Solyc00g134830.1, Solyc05g055200.2, Solyc02g085130.2, Solyc00g026860.1, ABCG47, Solyc03g119840.2, Solyc10g079520.1, Solyc10g051080.1,
Solyc12g038420.1, Solyc12g026420.1, Solyc10g055000.1, Solyc06g063000.2, Solyc08g005280.1, Solyc11g028190.1, Solyc09g055240.1, Solyc03g095880.1, Solyc05g050440.2, Solyc08g028690.2, Solyc07g065570.1, Solyc07g065440.2, Solyc03g005050.2, Solyc00g129670.1, Solyc03g025380.2, Solyc00g031370.1, Solyc09g055410.1, Solyc09g042650.1, Solyc03g083430.2, Solyc06g053210.2, Solyc02g005100.2, Solyc03g065300.1, Solyc01g007880.2, Solyc11g042880.1, Solyc08g043150.1,
Solyc11g071190.1, Solyc10g049720.1, ASAT3, RAV2, Solyc07g053760.2, Solyc00g112700.1, Solyc01g105860.2, Solyc04g014350.1, Solyc11g028320.1, CAB7, Solyc10g084660.1, Solyc02g022840.1, Solyc00g126430.1, Solyc12g098580.1, Solyc00g026900.1, Solyc09g018550.1, Solyc06g053790.2, Solyc10g062130.1, Solyc03g083760.1, Solyc03g116170.2, Solyc00g042120.1, Solyc06g035690.2, Solyc05g005800.2, Solyc09g059080.1, Solyc01g011310.1,
Solyc09g059020.2, Solyc10g074810.1, Solyc07g032090.2, Solyc09g056210.1, Solyc01g087600.2, Solyc08g036580.1, GolS-1, Solyc12g062350.1, Solyc11g030490.1, Solyc00g125270.1, Solyc03g045030.1, Solyc02g083690.2, Solyc06g051520.2, Solyc06g084530.2, Solyc06g060790.1, Solyc09g090160.2, Solyc06g035560.1, Solyc00g092880.1, Solyc09g014760.2, Solyc06g010130.1, Solyc10g009160.2, Solyc09g061620.2, Solyc09g072960.1, Solyc03g098590.2, Solyc11g042920.1,
SppS, Solyc08g021940.1, Solyc06g075820.1, Solyc00g012430.1, Solyc08g065530.1, Solyc00g123040.1, Solyc12g009380.1, Solyc02g088970.1, Solyc11g028250.1, Solyc05g006680.2, Solyc12g005910.1, Solyc12g014590.1, Solyc00g031360.1, Solyc06g036490.1, Solyc12g044750.1, Solyc11g042450.1, Solyc09g014740.2, Solyc02g081130.1, Solyc00g104310.1, Solyc05g041480.1, Solyc05g017790.1, Solyc01g005630.1, Solyc03g114220.1, Solyc07g008920.2, Solyc11g067350.1,
Solyc12g017890.1, Solyc00g134820.1, Solyc00g105750.1, Solyc09g010440.2, Solyc05g007150.2, Solyc10g055750.1

Regulon: Solyc01g105230.2 targets
